Organism: Noviherbaspirillum cavernae. Proteins placed by automatic annotation (unreviewed entries).

Other members. Genes: D3870_08050 (A0A418X0H3)

Pathway: protein glycosylation (protein modification) in Noviherbaspirillum cavernae.
